# Dioxin degradation - Treponema rectale
KEGG pathway trc00621
Organism: Treponema rectale (Prokaryotes > Bacteria > Spirochaetota > Treponema)
Projected from a reference pathway through KEGG orthologs, so not all of it need apply to this organism.
Class: Metabolism > Xenobiotics biodegradation and metabolism

[Reactions]
4-Hydroxy-2-oxopentanoate => Pyruvate + Acetaldehyde. Acetaldehyde + Pyruvate <=> 4-Hydroxy-2-oxopentanoate (R00750, EC 4.1.3.39). Catalysed by 4-hydroxy 2-oxovalerate aldolase: DYE49_06825, DYE49_08395.
2-Hydroxymuconate <=> gamma-Oxalocrotonate (R03966, EC 5.3.2.6). Catalysed by 4-oxalocrotonate tautomerase: DYE49_09890.
